# Lipid metabolism > lipid degradation > fatty acid degradation > core beta-oxidation > acyl CoA oxidase (ACX)

Organism: Capsicum annuum
Source: MapMan bin assignment (PLAZA 5.0)

Genes assigned to this bin (4):
CAN.G243.8 CAN.G725.4 CAN.G782.15 CAN.G823.1

Identifier: 5.7.3.2.1
Parent bin: Lipid metabolism > lipid degradation > fatty acid degradation > core beta-oxidation
